Pyridoxal 5'-phosphate biosynthesis in Fructobacillus pseudoficulneus

Class: Cofactor biosynthesis. Proteins placed by automatic annotation (unreviewed entries).

Member: pyridoxal 5'-phosphate synthase (glutamine hydrolyzing) (EC 4.3.3.6); glutaminase (EC 3.5.1.2). Genes: pdxT (FPFC_022110, A0A3F3GTE1)
  aldehydo-D-ribose 5-phosphate + D-glyceraldehyde 3-phosphate + L-glutamine = pyridoxal 5'-phosphate + L-glutamate + phosphate + 3 H2O + H(+) [RHEA:31507]
  L-glutamine + H2O = L-glutamate + NH4(+) [RHEA:15889]
